# A6HK56
Organism: Rattus norvegicus (translated from human by orthology)
Identifier: A6HK56

Regulation collected from pathway and interaction resources:
- Foxp3 regulates transcription of A6HK56 [HTRIdb; PMID 20554955]
- Binding partners, no direction known: Polg [HINT, IntAct, Lit-BM-17, SPIKE; PMID 16263719, 17762861, 19837034, 26056153, 26124101, 26496610, 33961781, 37202477, 38151585, 38787958, 17145710]